L-serine biosynthesis in Enterovibrio nigricans DSM 22720

Class: Amino-acid biosynthesis. Proteins placed by automatic annotation (unreviewed entries).

Sub-pathway: L-serine from 3-phospho-D-glycerate
Step 1 of 3: phosphoglycerate dehydrogenase (EC 1.1.1.95); 2-oxoglutarate reductase (EC 1.1.1.399). Genes: SAMN02745132_00412 (A0A1T4TZ71)
  (2R)-3-phosphoglycerate + NAD(+) = 3-phosphooxypyruvate + NADH + H(+) [RHEA:12641]
  (R)-2-hydroxyglutarate + NAD(+) = 2-oxoglutarate + NADH + H(+) [RHEA:49612]
Step 2 of 3: phosphoserine transaminase (EC 2.6.1.52). Genes: serC (SAMN02745132_00788, A0A1T4U5Q9)
  O-phospho-L-serine + 2-oxoglutarate = 3-phosphooxypyruvate + L-glutamate [RHEA:14329]
  4-(phosphooxy)-L-threonine + 2-oxoglutarate = (R)-3-hydroxy-2-oxo-4-phosphooxybutanoate + L-glutamate [RHEA:16573]
Step 3 of 3: phosphoserine phosphatase (EC 3.1.3.3). Genes: SAMN02745132_00022 (A0A1T4TS90)
  O-phospho-L-serine + H2O = L-serine + phosphate [RHEA:21208]
  O-phospho-D-serine + H2O = D-serine + phosphate [RHEA:24873]
